L-leucine biosynthesis in Kribbella soli

Class: Amino-acid biosynthesis. Proteins placed by automatic annotation (unreviewed entries).

Sub-pathway: L-leucine from 3-methyl-2-oxobutanoate
Step 1 of 4: 2-isopropylmalate synthase (EC 2.3.3.13). Genes: leuA (E0H45_28450, A0A4R0H5G3)
  3-methyl-2-oxobutanoate + acetyl-CoA + H2O = (2S)-2-isopropylmalate + CoA + H(+) [RHEA:21524]
Step 2 of 4: 3-isopropylmalate dehydratase (EC 4.2.1.33). Genes: leuD (E0H45_38000, A0A4R0GXK8), leuC (E0H45_37995, A0A4R0H0X8)
  (2R,3S)-3-isopropylmalate = (2S)-2-isopropylmalate [RHEA:32287]
Step 3 of 4: 3-isopropylmalate dehydrogenase (EC 1.1.1.85). Genes: leuB (E0H45_37830, A0A4R0GXI1)
  (2R,3S)-3-isopropylmalate + NAD(+) = 4-methyl-2-oxopentanoate + CO2 + NADH [RHEA:32271]
Step 4 of 4: branched-chain-amino-acid transaminase (EC 2.6.1.42). Genes: E0H45_37835 (A0A4V2LY50)
  L-leucine + 2-oxoglutarate = 4-methyl-2-oxopentanoate + L-glutamate [RHEA:18321]
  L-valine + 2-oxoglutarate = 3-methyl-2-oxobutanoate + L-glutamate [RHEA:24813]
  L-isoleucine + 2-oxoglutarate = (S)-3-methyl-2-oxopentanoate + L-glutamate [RHEA:24801]
Step 4 of 4: branched-chain-amino-acid transaminase (EC 2.6.1.42). Genes: E0H45_01190 (A0A4R0HFL9)
  L-valine + 2-oxoglutarate = 3-methyl-2-oxobutanoate + L-glutamate [RHEA:24813]
  L-leucine + 2-oxoglutarate = 4-methyl-2-oxopentanoate + L-glutamate [RHEA:18321]
  L-isoleucine + 2-oxoglutarate = (S)-3-methyl-2-oxopentanoate + L-glutamate [RHEA:24801]
